# IL12RB1
Organism: Pan troglodytes

Ligands in cell-cell communication lists:
IL12A: listed by ConnectomeDB2025; inferred from the human pair; PMID 11086056
IL12B: listed by ConnectomeDB2025; inferred from the human pair; PMID 29287995, 7843232
IL23A: listed by ConnectomeDB2025; inferred from the human pair; PMID 11114383